Folate biosynthesis in Salinicoccus halodurans H3B36

Genome GCF_001005905.1 (Bacilli); 7 of 9 orthologous groups present.

- FolE2, GTP cyclohydrolase II (COG1469; EC 3.5.4.16): AAT16_RS13255 (WP_046791246.1, 292 aa)
- NIF3, GTP cyclohydrolase II (COG0327; EC 3.5.4.16): AAT16_RS06930 (WP_046790175.1, 357 aa)
- FolB, Dihydroneopterin aldolase (COG1539; EC 4.1.2.25): AAT16_RS13625 (WP_052749921.1, 121 aa)
- FolK, 7,8-dihydro-6-hydroxymethylpterin-pyrophosphokinase (COG0801; EC 2.7.6.3): AAT16_RS13620 (WP_046791307.1, 158 aa)
- FolP, Dihydropteroate synthase (COG0294; EC 2.5.1.15): AAT16_RS13630 (WP_046791309.1, 262 aa)
- FolC, Folylpolyglutamate synthase/Dihydrofolate synthase (COG0285; EC 6.3.2.12;EC 6.3.2.17): AAT16_RS07925 (WP_046790354.1, 423 aa)
- FolA, Dihydrofolate reductase (COG0262; EC 1.5.1.3): AAT16_RS07620 (WP_046791493.1, 139 aa), AAT16_RS10935 (WP_046790841.1, 163 aa)
Not found in this genome: FolE (COG0302), PhoA (COG1785)
